L-histidine degradation into L-glutamate in Mucilaginibacter gossypii

Class: Amino-acid degradation. Proteins placed by automatic annotation (unreviewed entries).

Sub-pathway: N-formimidoyl-L-glutamate from L-histidine
Step 1 of 3: histidine ammonia-lyase (EC 4.3.1.3). Genes: SAMN05192573_10429 (A0A1G7VDP3)
  L-histidine = trans-urocanate + NH4(+) [RHEA:21232]
Step 2 of 3: urocanate hydratase (EC 4.2.1.49). Genes: hutU (SAMN05192573_10430, A0A1G7VE42)
  4-imidazolone-5-propanoate = trans-urocanate + H2O [RHEA:13101]

Not placed at a step:
Other members. Genes: SAMN05192573_10432 (A0A1G7VEE5)
